Biotin biosynthesis in Quercus lobata

Class: Cofactor biosynthesis. Proteins placed by automatic annotation (unreviewed entries).

Other members. Genes: LOC115965306 (A0A7N2MT73)
